Methionine Metabolism in Nocardioides szechwanensis CGMCC 1 11147
Subsystem of EMBL GEMs Nocardioides szechwanensis CGMCC 1 11147, a genome-scale metabolic model of Nocardioides szechwanensis CGMCC 1 11147. It holds 14 reactions and 15 genes.
The model file names no subsystems; reactions are grouped by the subsystem or pathway that their identifiers have in BiGG, VMH, KEGG or MetaCyc, so a group may be only a fragment of its pathway.

- Acetyl-CoA + L-Homoserine <=> Coenzyme A + O Acetyl L homoserine in the cytosol. Homoserine O trans acetylase (EC 2.3.1.31), encoded by WP_091024953.1.
- Hydrogen sulfide + O Acetyl L homoserine => Acetate + H+ + L-Homocysteine in the cytosol. O acetylhomoserine  thiol  lyase (EC 2.5.1.49), no gene assigned.
- S-Adenosyl-L-homocysteine + H2O <=> Adenosine + L-Homocysteine in the cytosol. Adenosylhomocysteinase (EC 3.3.1.1), encoded by WP_091026919.1.
- L-Homocysteine + L-Serine => L-Cystathionine + H2O in the cytosol. Cystathionine beta synthase (EC 4.2.1.22), encoded by WP_091024055.1.
- L-Cystathionine + H2O => L-Homocysteine + Ammonium + Pyruvate in the cytosol. Cystathionine b-lyase (EC 4.4.1.8), encoded by WP_091025363.1.
- S-Adenosyl-L-methionine + L-Homocysteine => S-Adenosyl-L-homocysteine + H+ + L-Methionine in the cytosol. Homocysteine S-methyltransferase (EC 2.1.1.10), encoded by WP_091024806.1.
- S-Adenosyl-L-methionine + Cytosine <=> S-Adenosyl-L-homocysteine + H+ + 5-Methylcytosine in the cytosol. Cytosine 5 methyltransferase (EC 2.1.1.37), no gene assigned.
- ATP + H2O + L-Methionine => S-Adenosyl-L-methionine + Phosphate + Diphosphate in the cytosol. Methionine adenosyltransferase (EC 2.5.1.6), encoded by WP_091025926.1.
- Hydrogen peroxide + L-Methionine => H2O + L-Methionine Sulfoxide in the cytosol. Methionine oxidation (spontaneous), spontaneous (no gene).
- L-Methionine Sulfoxide + Reduced thioredoxin => H2O + L-Methionine + Oxidized thioredoxin in the cytosol. L-methionine-S-oxide reductase (EC 1.8.4.14), encoded by (WP_091024105.1 and WP_091024164.1) or (WP_091024105.1 and WP_091025268.1) or (WP_091024105.1 and WP_091026017.1).
- Hydrogen peroxide + L-Methionine => H2O + L-methionine-R-sulfoxide in the cytosol. Methionine oxidation 2 (spontaneous), spontaneous (no gene).
- L-methionine-R-sulfoxide + Reduced thioredoxin => H2O + L-Methionine + Oxidized thioredoxin in the cytosol. L-methionine-R-sulfoxide reductase (EC 1.8.4.14), encoded by WP_091023945.1.
- 5-Methyltetrahydrofolate + L-Homocysteine => H+ + L-Methionine + 5,6,7,8-Tetrahydrofolate in the cytosol. Methionine synthase (EC 2.1.1.13), encoded by WP_091021750.1 or WP_091022973.1 or WP_091023267.1 or WP_091024419.1.
- 5-Methyltetrahydrofolate + L-Homocysteine => L-Methionine + 5,6,7,8-Tetrahydrofolate in the cytosol. METS (EC 2.1.1.13), encoded by WP_091023267.1.